Organism: Triticum dicoccoides
Source: MapMan bin assignment (PLAZA 5.0)

Subgroup 1 (95):
TRIDC7AG067990, TRIDC2AG021620, TRIDC5BG032340, LOC119277254, LOC119269257, TRIDC2BG025620, LOC119336840, TRIDC3AG031390, TRIDC4BG001820, LOC119275746, TRIDC1BG048790, TRIDC2AG073580, LOC119362523, LOC119267432, TRIDC1BG011420, TRIDC2BG059260, LOC119353386, TRIDC2BG014240, LOC119278433, LOC119295954, LOC119300924, TRIDC3AG075040, TRIDC6AG050370, LOC119305583, TRIDC2BG080270,
TRIDC5BG051500, LOC119284547, LOC119301852, LOC119340983, TRIDC6BG045890, LOC119364119, TRIDC2BG061430, TRIDC1AG009210, LOC119353098, TRIDC1AG014890, LOC119284598, LOC119326414, LOC119291470, LOC119301563, LOC119277267, TRIDC5AG031030, LOC119305580, TRIDC1BG015720, LOC119318554, LOC119321691, TRIDC6BG058940, LOC119301564, LOC119295524, TRIDC4BG054700, TRIDC2AG004180,
TRIDC6AG037230, LOC119331989, LOC119293780, LOC119353216, TRIDC6BG068950, LOC119362182, TRIDC4AG024740, LOC119335197, LOC119312538, LOC119285273, LOC119288762, TRIDC7AG066350, TRIDC1AG042980, LOC119270303, TRIDC3BG086430, LOC119285529, LOC119291568, LOC119290830, LOC119328653, LOC119303980, LOC119308443, LOC119267896, LOC119314266, TRIDC2AG041380, LOC119342039,
LOC119284703, TRIDC6AG039070, TRIDC4BG050400, TRIDC5BG035740, LOC119267734, LOC119286165, LOC119348850, LOC119339140, TRIDC7AG058010, LOC119341788, TRIDC5AG033870, LOC119303823, LOC119319348, LOC119286247, LOC119316214, TRIDC5AG033840, LOC119322571, TRIDC7AG076440, LOC119291871, LOC119312530

Subgroup 2 (2):
LOC119309232, TRIDC5AG032020

MapMan bin: Protein modification > phosphorylation > TKL protein kinase superfamily > RLCK-VII receptor-like protein kinase families
Identifier: 18.4.1.37
Parent bin: Protein modification > phosphorylation > TKL protein kinase superfamily
Child terms with annotated genes: Protein modification > phosphorylation > TKL protein kinase superfamily > RLCK-VII receptor-like protein kinase families > receptor-like protein kinase (RLCK-VIIa) (95); Protein modification > phosphorylation > TKL protein kinase superfamily > RLCK-VII receptor-like protein kinase families > receptor-like protein kinase (RLCK-VIIb) (2)
